Organism: Nocardia amikacinitolerans. Proteins placed by automatic annotation (unreviewed entries).

Sub-pathway: phenylpyruvate from prephenate
Step 1 of 1: prephenate dehydratase (EC 4.2.1.51). Genes: pheA (SAMN04244553_4174, A0A285LQM1)
  prephenate + H(+) = 3-phenylpyruvate + CO2 + H2O [RHEA:21648]

Pathway: L-phenylalanine biosynthesis (amino-acid biosynthesis) in Nocardia amikacinitolerans.
